Ribosome - Marinobacter salinus
KEGG pathway msq03010
Organism: Marinobacter salinus (Prokaryotes > Bacteria > other Gammaproteobacteria > Marinobacter)
Genes are placed on KEGG's reference pathway by orthology. The organism may not use every step.
Class: Genetic Information Processing > Translation

## Genes
- BKP64_07420: 30S ribosomal protein S1 [K02945]
- BKP64_08590: 30S ribosomal protein S2 [K02967]
- BKP64_12415: 30S ribosomal protein S3 [K02982]
- BKP64_12330: 30S ribosomal protein S4 [K02986]
- BKP64_12360: 30S ribosomal protein S5 [K02988]
- BKP64_11205: 30S ribosomal protein S6 [K02990]
- BKP64_12465: 30S ribosomal protein S7 [K02992]
- BKP64_12375: 30S ribosomal protein S8 [K02994]
- BKP64_11610: 30S ribosomal protein S9 [K02996]
- BKP64_12450: 30S ribosomal protein S10 [K02946]
- BKP64_12335: 30S ribosomal protein S11 [K02948]
- BKP64_12470: 30S ribosomal protein S12 [K02950]
- BKP64_12340: 30S ribosomal protein S13 [K02952]
- BKP64_12380: 30S ribosomal protein S14 [K02954]
- BKP64_18330: 30S ribosomal protein S15 [K02956]
- BKP64_10410: 30S ribosomal protein S16 [K02959]
- BKP64_12400: 30S ribosomal protein S17 [K02961]
- BKP64_11200: 30S ribosomal protein S18 [K02963]
- BKP64_12425: 30S ribosomal protein S19 [K02965]
- BKP64_11810: 30S ribosomal protein S20 [K02968]
- BKP64_12765: 30S ribosomal protein S21 [K02970]
- BKP64_12495: 50S ribosomal protein L1 [K02863]
- BKP64_12430: 50S ribosomal protein L2 [K02886]
- BKP64_12445: 50S ribosomal protein L3 [K02906]
- BKP64_12440: 50S ribosomal protein L4 [K02926]
- BKP64_12385: 50S ribosomal protein L5 [K02931]
- BKP64_12370: 50S ribosomal protein L6 [K02933]
- BKP64_12485: 50S ribosomal protein L7/L12 [K02935]
- BKP64_11190: 50S ribosomal protein L9 [K02939]
- BKP64_12490: 50S ribosomal protein L10 [K02864]
- BKP64_12500: 50S ribosomal protein L11 [K02867]
- BKP64_11615: 50S ribosomal protein L13 [K02871]
- BKP64_12395: 50S ribosomal protein L14 [K02874]
- BKP64_12350: 50S ribosomal protein L15 [K02876]
- BKP64_12410: 50S ribosomal protein L16 [K02878]
- BKP64_12320: 50S ribosomal protein L17 [K02879]
- BKP64_12365: 50S ribosomal protein L18 [K02881]
- BKP64_10395: 50S ribosomal protein L19 [K02884]
- BKP64_08830: 50S ribosomal protein L20 [K02887]
- BKP64_11830: 50S ribosomal protein L21 [K02888]
- BKP64_12420: 50S ribosomal protein L22 [K02890]
- BKP64_12435: 50S ribosomal protein L23 [K02892]
- BKP64_12390: 50S ribosomal protein L24 [K02895]
- BKP64_10690: 50S ribosomal protein L25/general stress protein Ctc [K02897]
- BKP64_11825: 50S ribosomal protein L27 [K02899]
- BKP64_17085: 50S ribosomal protein L28 [K02902]
- BKP64_12405: 50S ribosomal protein L29 [K02904]
- BKP64_12355: 50S ribosomal protein L30 [K02907]
- BKP64_11980: 50S ribosomal protein L31 [K02909]
- BKP64_03350: 50S ribosomal protein L32 [K02911]
- BKP64_17080: 50S ribosomal protein L33 [K02913]
- BKP64_08835: 50S ribosomal protein L35 [K02916]
- BKP64_11665: 16S ribosomal RNA [K01977]
- BKP64_08245: 16S ribosomal RNA [K01977]
- BKP64_12580: 16S ribosomal RNA [K01977]
- BKP64_11650: 23S ribosomal RNA [K01980]
- BKP64_12565: 23S ribosomal RNA [K01980]
- BKP64_08230: 23S ribosomal RNA [K01980]
- rrf (BKP64_08225): 5S ribosomal RNA [K01985]
- rrf (BKP64_11645): 5S ribosomal RNA [K01985]
- rrf (BKP64_12560): 5S ribosomal RNA [K01985]
